Fatty acid biosynthesis in Escherichia coli

Class: Lipid metabolism. Proteins placed by automatic annotation (unreviewed entries).

Other members. Genes: clbB (EWK56_24795, Q0P7J2)
